A KEGG organism pathway
Organism: Corallococcus exiguus (Prokaryotes > Bacteria > Myxococcota > Corallococcus)
Projected from a reference pathway through KEGG orthologs, so not all of it need apply to this organism.

## Reactions
OPC8-CoA => trans-2-Enoyl-OPC8-CoA. OPC8-CoA + FAD <=> trans-2-Enoyl-OPC8-CoA + FADH2 (R07888, EC 1.3.3.6). Catalysed by acyl-CoA oxidase: ACN6A2_22900.
3-Oxo-OPC8-CoA => OPC6-CoA. OPC6-CoA + Acetyl-CoA <=> CoA + 3-Oxo-OPC8-CoA (R07891, EC 2.3.1.16). Catalysed by acetyl-CoA acyltransferase: ACN6A2_05155, fadI (ACN6A2_06060).
OPC6-CoA => trans-2-Enoyl-OPC6-CoA. OPC6-CoA + FAD <=> trans-2-Enoyl-OPC6-CoA + FADH2 (R07892, EC 1.3.3.6). Catalysed by acyl-CoA oxidase: ACN6A2_22900.
3-Oxo-OPC6-CoA => OPC4-CoA. OPC4-CoA + Acetyl-CoA <=> CoA + 3-Oxo-OPC6-CoA (R07895, EC 2.3.1.16). Catalysed by acetyl-CoA acyltransferase: ACN6A2_05155, fadI.
OPC4-CoA => trans-2-Enoyl-OPC4-CoA. OPC4-CoA + FAD <=> trans-2-Enoyl-OPC4-CoA + FADH2 (R07896, EC 1.3.3.6). Catalysed by acyl-CoA oxidase: ACN6A2_22900.
3-Oxo-OPC4-CoA => (+)-7-Isojasmonic acid CoA. (+)-7-Isojasmonic acid CoA + Acetyl-CoA <=> CoA + 3-Oxo-OPC4-CoA (R07899, EC 2.3.1.16). Catalysed by acetyl-CoA acyltransferase: ACN6A2_05155, fadI.

Name of this pathway: alpha-Linolenic acid metabolism - Corallococcus exiguus
KEGG pathway cexi00592
Class: Metabolism > Lipid metabolism
